Steroid biosynthesis - Halobacillus shinanisalinarum
KEGG pathway hshi00100
Organism: Halobacillus shinanisalinarum (Prokaryotes > Bacteria > Bacilli > Halobacillus)
Derived from the reference map by orthology, which does not show that the pathway is active here.
Class: Metabolism > Lipid metabolism

Reactions
- trans,trans-Farnesyl diphosphate => Presqualene diphosphate. 2 trans,trans-Farnesyl diphosphate <=> Diphosphate + Presqualene diphosphate (R00702, EC 2.5.1.21). Catalysed by farnesyl-diphosphate farnesyltransferase: MUO14_20080.
- Presqualene diphosphate => Squalene. Presqualene diphosphate + NADPH + H+ <=> Diphosphate + Squalene + NADP+ (R02872, EC 2.5.1.21). Catalysed by farnesyl-diphosphate farnesyltransferase: MUO14_20080.
